Organism: Mucuna pruriens. Proteins placed by automatic annotation (unreviewed entries).

Other members. Genes: LPEAT2 (CR513_41467, A0A371FJ35)

Pathway: phospholipid metabolism (lipid metabolism) in Mucuna pruriens.
